Lipoprotein biosynthesis (signal peptide cleavage) in Acinetobacter larvae

Class: Protein modification. Proteins placed by automatic annotation (unreviewed entries).

Other members. Genes: lspA (BFG52_00395, A0A1B2LVM0)
